# Ribosome - Sphingobium indicum UT26S
KEGG pathway sjp03010
Organism: Sphingobium indicum UT26S (Prokaryotes > Bacteria > Alphaproteobacteria > Sphingobium)
Projected from a reference pathway through KEGG orthologs, so not all of it need apply to this organism.
Class: Genetic Information Processing > Translation

[Genes]
  rpsA (SJA_C1-21540): ribosomal protein S1 [K02945]
  rpsB (SJA_C1-24160): ribosomal protein S2 [K02967]
  rpsC (SJA_C1-06330): ribosomal protein S3 [K02982]
  rpsD (SJA_C1-21830): ribosomal protein S4 [K02986]
  rpsE (SJA_C1-06440): ribosomal protein S5 [K02988]
  rpsF (SJA_C1-15970): ribosomal protein S6 [K02990]
  rpsG (SJA_C1-06230): ribosomal protein S7 [K02992]
  rpsH (SJA_C1-06410): ribosomal protein S8 [K02994]
  rpsI (SJA_C1-06040): ribosomal protein S9 [K02996]
  rpsJ (SJA_C1-06260): ribosomal protein S10 [K02946]
  rpsK (SJA_C1-05800): ribosomal protein S11 [K02948]
  rpsL (SJA_C1-06220): ribosomal protein S12 [K02950]
  rpsM (SJA_C1-05810): ribosomal protein S13 [K02952]
  rpsN (SJA_C1-06400): ribosomal protein S14 [K02954]
  rpsO (SJA_C1-16250): ribosomal protein S15 [K02956]
  rpsP (SJA_C1-10560): ribosomal protein S16 [K02959]
  rpsQ (SJA_C1-06360): ribosomal protein S17 [K02961]
  rpsR (SJA_C1-15960): ribosomal protein S18 [K02963]
  rpsS (SJA_C1-06310): ribosomal protein S19 [K02965]
  rpsT (SJA_C1-08220): ribosomal protein S20 [K02968]
  rpsU (SJA_C1-06620): ribosomal protein S21 [K02970]
  rplA (SJA_C1-27150): ribosomal protein L1 [K02863]
  rplB (SJA_C1-06300): ribosomal protein L2 [K02886]
  rplC (SJA_C1-06270): ribosomal protein L3 [K02906]
  rplD (SJA_C1-06280): ribosomal protein L4 [K02926]
  rplE (SJA_C1-06390): ribosomal protein L5 [K02931]
  rplF (SJA_C1-06420): ribosomal protein L6P/L9E [K02933]
  rplL (SJA_C1-29340): ribosomal protein L7/L12 [K02935]
  rplI (SJA_C1-15950): ribosomal protein L9 [K02939]
  rplJ (SJA_C1-29330): ribosomal protein L10 [K02864]
  rplK (SJA_C1-27140): ribosomal protein L11 [K02867]
  rplM (SJA_C1-06030): ribosomal protein L13 [K02871]
  rplN (SJA_C1-06370): ribosomal protein L14 [K02874]
  rplO (SJA_C1-06460): ribosomal protein L15 [K02876]
  rplP (SJA_C1-06340): ribosomal protein L16/L10E [K02878]
  rplQ (SJA_C1-05780): ribosomal protein L17 [K02879]
  rplR (SJA_C1-06430): ribosomal protein L18 [K02881]
  rplS (SJA_C1-10600): ribosomal protein L19 [K02884]
  rplT (SJA_C1-34530): ribosomal protein L20 [K02887]
  rplU (SJA_C1-27210): ribosomal protein L21 [K02888]
  rplV (SJA_C1-06320): ribosomal protein L22 [K02890]
  rplW (SJA_C1-06290): ribosomal protein L23 [K02892]
  rplX (SJA_C1-06380): ribosomal protein L24 [K02895]
  rplY (SJA_C1-17820): ribosomal protein L25 [K02897]
  rpmA (SJA_C1-27220): ribosomal protein L27 [K02899]
  rpmB (SJA_C1-29210): ribosomal protein L28 [K02902]
  rpmC (SJA_C1-06350): ribosomal protein L29 [K02904]
  rpmD (SJA_C1-06450): ribosomal protein L30/L7E [K02907]
  rpmE (SJA_C1-24050): ribosomal protein L31 [K02909]
  rpm32 (SJA_C1-32370): ribosomal protein L32 [K02911]
  rpmG (SJA_C1-01020): ribosomal protein L33 [K02913]
  rpmH (SJA_C1-07620): ribosomal protein L34 [K02914]
  rpmI (SJA_C1-34520): ribosomal protein L35 [K02916]
  rpmJ (SJA_C1-33500): ribosomal protein L36 [K02919]
  SJA_C1-r0010: 16S ribosomal RNA [K01977]
  SJA_C2-r0010: 16S ribosomal RNA [K01977]
  SJA_C2-r0040: 16S ribosomal RNA [K01977]
  SJA_C1-r0020: 23S ribosomal RNA [K01980]
  SJA_C2-r0020: 23S ribosomal RNA [K01980]
  SJA_C2-r0050: 23S ribosomal RNA [K01980]
  SJA_C1-r0030: 5S ribosomal RNA [K01985]
  SJA_C2-r0030: 5S ribosomal RNA [K01985]
  SJA_C2-r0060: 5S ribosomal RNA [K01985]
